alpha-Linolenic acid metabolism - Streptomyces lunaelactis
KEGG pathway slk00592
Organism: Streptomyces lunaelactis (Prokaryotes > Bacteria > Actinomycetota > Streptomyces)
The steps and any description are KEGG's general ones. This genome's genes are matched to them by orthology.
Class: Metabolism > Lipid metabolism

Reactions:
- OPC8-CoA => trans-2-Enoyl-OPC8-CoA. OPC8-CoA + FAD <=> trans-2-Enoyl-OPC8-CoA + FADH2 (R07888, EC 1.3.3.6). Catalysed by acyl-CoA oxidase: SLUN_38645.
- 3-Oxo-OPC8-CoA => OPC6-CoA. OPC6-CoA + Acetyl-CoA <=> CoA + 3-Oxo-OPC8-CoA (R07891, EC 2.3.1.16). Catalysed by acetyl-CoA acyltransferase: SLUN_09855, SLUN_11415, SLUN_11570, SLUN_25810, SLUN_30655.
- OPC6-CoA => trans-2-Enoyl-OPC6-CoA. OPC6-CoA + FAD <=> trans-2-Enoyl-OPC6-CoA + FADH2 (R07892, EC 1.3.3.6). Catalysed by acyl-CoA oxidase: SLUN_38645.
- 3-Oxo-OPC6-CoA => OPC4-CoA. OPC4-CoA + Acetyl-CoA <=> CoA + 3-Oxo-OPC6-CoA (R07895, EC 2.3.1.16). Catalysed by acetyl-CoA acyltransferase: SLUN_09855, SLUN_11415, SLUN_11570, SLUN_25810, SLUN_30655.
- OPC4-CoA => trans-2-Enoyl-OPC4-CoA. OPC4-CoA + FAD <=> trans-2-Enoyl-OPC4-CoA + FADH2 (R07896, EC 1.3.3.6). Catalysed by acyl-CoA oxidase: SLUN_38645.
- 3-Oxo-OPC4-CoA => (+)-7-Isojasmonic acid CoA. (+)-7-Isojasmonic acid CoA + Acetyl-CoA <=> CoA + 3-Oxo-OPC4-CoA (R07899, EC 2.3.1.16). Catalysed by acetyl-CoA acyltransferase: SLUN_09855, SLUN_11415, SLUN_11570, SLUN_25810, SLUN_30655.
